AGORA2 Lactonifactor longoviformis DSM 17459: Alanine and aspartate metabolism
Organism: Lactonifactor longoviformis DSM 17459
9 reactions and 13 genes.
Reactions are grouped by the subsystem they have in other AGORA2 strains.

1. Alanine dehydrogenase (EC 1.4.1.1)
   L-alanine + Water + Nicotinamide adenine dinucleotide ⇌ proton + Nicotinamide adenine dinucleotide - reduced + Ammonium + Pyruvate  (cytoplasm)
   Genes: BUA56_RS03305 or BUA56_RS02520

2. Alanine Racemase, EC 5.1.1.1
   L-alanine ⇌ D-alanine  (cytoplasm)
   Genes: BUA56_RS13830 or BUA56_RS02500

3. D-alanine--D-alanine ligase (EC 6.3.2.4)
   2 D-alanine + ATP → ADP + D-Alanyl-D-alanine + proton + hydrogenphosphate  (cytoplasm)

4. Argininosuccinate Synthase, EC 6.3.4.5
   L-aspartate + ATP + L-citrulline → AMP + N(omega)-(L-Arginino)succinate + proton + Diphosphate  (cytoplasm)
   Genes: BUA56_RS16895

5. Argininosuccinate Lyase, EC 4.3.2.1
   N(omega)-(L-Arginino)succinate ⇌ L-arginine + Fumarate  (cytoplasm)
   Genes: BUA56_RS14575

6. Asparagine Synthase (Glutamine-Hydrolysing), EC 6.3.5.4
   L-aspartate + ATP + L-glutamine + Water → AMP + L-asparagine + L-glutamate + proton + Diphosphate  (cytoplasm)
   Genes: BUA56_RS05705

7. Aspartate Transaminase, EC 2.6.1.1
   2-Oxoglutarate + L-aspartate ⇌ L-glutamate + Oxaloacetate  (cytoplasm)
   Genes: BUA56_RS12540 or BUA56_RS17325 or BUA56_RS01160 or BUA56_RS13210

8. asparagine synthetase, EC 6.3.1.1
   L-aspartate + ATP + Ammonium → AMP + L-asparagine + proton + Diphosphate  (cytoplasm)
   Genes: BUA56_RS13330

9. L-aspartase, EC 4.3.1.1
   L-aspartate → Fumarate + Ammonium  (cytoplasm)
   Genes: BUA56_RS00980